Ethanolamine degradation in Planococcus donghaensis

Class: Amine and polyamine degradation. Proteins placed by automatic annotation (unreviewed entries).

Member: ethanolamine ammonia-lyase (EC 4.3.1.7). Genes: eutC (BCM40_03700, A0A1C7EFD1), eutB (BCM40_03695, A0A1C7EFF5)
  ethanolamine = acetaldehyde + NH4(+) [RHEA:15313]
